1,6-anhydro-N-acetylmuramate degradation in Pseudomonas thivervalensis

Class: Amino-sugar metabolism. Proteins placed by automatic annotation (unreviewed entries).

Member: anhydro-N-acetylmuramic acid kinase (EC 2.7.1.170). Genes: anmK (CEQ51_25560, A0A2Z4ZHT9)
  1,6-anhydro-N-acetyl-beta-muramate + ATP + H2O = N-acetyl-D-muramate 6-phosphate + ADP + H(+) [RHEA:24952]
